MapMan bin: Nucleotide metabolism > pyrimidines > catabolism > dihydopyrimidine aminohydrolase (PYD2)
Species: Eucalyptus grandis
Database: MapMan bin assignment (PLAZA 5.0)
Identifier: 6.2.4.4
Parent bin: Nucleotide metabolism > pyrimidines > catabolism

Genes assigned to this bin (1):
- LOC104421456 (dihydropyrimidinase)
